Glycogen biosynthesis in Sanguibacter keddieii DSM 10542

Class: Glycan biosynthesis. Proteins placed by automatic annotation (unreviewed entries).

Member: glucose-1-phosphate adenylyltransferase (EC 2.7.7.27). Genes: glgC (Sked_21740, D1BIB7)
  alpha-D-glucose 1-phosphate + ATP + H(+) = ADP-alpha-D-glucose + diphosphate [RHEA:12120]
Member: maltokinase (EC 2.7.1.175). Genes: Sked_10320 (D1BCY3)
  D-maltose + ATP = alpha-maltose 1-phosphate + ADP + H(+) [RHEA:31915]
Other members. Genes: glgB (Sked_10310, D1BCY2)
